AGORA2 Paeniclostridium sordellii SSCC26591: Fatty acid synthesis
Organism: Paeniclostridium sordellii SSCC26591
81 reactions and 8 genes.
Reactions are grouped by the subsystem they have in other AGORA2 strains.

1. 3-oxoacyl-[acyl-carrier-protein] synthase (n-C10:0) (3OAS100), EC 2.3.1.41
   proton + Malonyl-[acyl-carrier protein] + Octanoyl-ACP (n-C8:0ACP) → 3-Oxodecanoyl-[acyl-carrier protein] + acyl carrier protein + Carbon dioxide  (cytoplasm)
   Genes: Paeniclostridium_sordellii_SSCC26591__.RAST.CDS.2396 and Paeniclostridium_sordellii_SSCC26591__.RAST.CDS.2401

2. 3-oxoacyl-[acyl-carrier-protein] reductase (n-C10:0) (3OAR100), EC 1.1.1.100
   3-Oxodecanoyl-[acyl-carrier protein] + proton + Nicotinamide adenine dinucleotide phosphate - reduced ⇌ (R)-3-Hydroxydecanoyl-[acyl-carrier protein] + Nicotinamide adenine dinucleotide phosphate  (cytoplasm)
   Genes: Paeniclostridium_sordellii_SSCC26591__.RAST.CDS.2398 or Paeniclostridium_sordellii_SSCC26591__.RAST.CDS.1797 or Paeniclostridium_sordellii_SSCC26591__.RAST.CDS.716 or Paeniclostridium_sordellii_SSCC26591__.RAST.CDS.1724 or Paeniclostridium_sordellii_SSCC26591__.RAST.CDS.1681 or Paeniclostridium_sordellii_SSCC26591__.RAST.CDS.1879

3. 10-methyl-undecanoyl-ACPmalonyl-[acyl-carrier-protein] C-acyltransferase (decarboxylating) (3OAS10M11), EC 2.3.1.41
   10-methyl-undecanoyl-ACP + proton + Malonyl-[acyl-carrier protein] → 12-methyl-3-oxo-tridecanoyl-ACP + acyl carrier protein + Carbon dioxide  (cytoplasm)
   Genes: Paeniclostridium_sordellii_SSCC26591__.RAST.CDS.2396 and Paeniclostridium_sordellii_SSCC26591__.RAST.CDS.2401

4. 12-methyl-3-oxo-tridecanoyl-ACPNADP+ oxidoreductase (3OAR12M13), EC 1.1.1.100
   12-methyl-3-oxo-tridecanoyl-ACP + proton + Nicotinamide adenine dinucleotide phosphate - reduced ⇌ 12-methyl-3-hydroxy-tridecanoyl-ACP + Nicotinamide adenine dinucleotide phosphate  (cytoplasm)
   Genes: Paeniclostridium_sordellii_SSCC26591__.RAST.CDS.1681 or Paeniclostridium_sordellii_SSCC26591__.RAST.CDS.1879 or Paeniclostridium_sordellii_SSCC26591__.RAST.CDS.716 or Paeniclostridium_sordellii_SSCC26591__.RAST.CDS.2398 or Paeniclostridium_sordellii_SSCC26591__.RAST.CDS.1797 or Paeniclostridium_sordellii_SSCC26591__.RAST.CDS.1724

5. 3-oxoacyl-[acyl-carrier-protein] synthase (n-C12:0) (3OAS120), EC 2.3.1.41
   Decanoyl-ACP (n-C10:0ACP) + proton + Malonyl-[acyl-carrier protein] → 3-Oxododecanoyl-[acyl-carrier protein] + acyl carrier protein + Carbon dioxide  (cytoplasm)
   Genes: Paeniclostridium_sordellii_SSCC26591__.RAST.CDS.2401 and Paeniclostridium_sordellii_SSCC26591__.RAST.CDS.2396

6. 3-oxoacyl-[acyl-carrier-protein] reductase (n-C12:0) (3OAR120), EC 1.1.1.100
   3-Oxododecanoyl-[acyl-carrier protein] + proton + Nicotinamide adenine dinucleotide phosphate - reduced ⇌ (R)-3-Hydroxydodecanoyl-[acyl-carrier protein] + Nicotinamide adenine dinucleotide phosphate  (cytoplasm)
   Genes: Paeniclostridium_sordellii_SSCC26591__.RAST.CDS.1724 or Paeniclostridium_sordellii_SSCC26591__.RAST.CDS.2398 or Paeniclostridium_sordellii_SSCC26591__.RAST.CDS.716 or Paeniclostridium_sordellii_SSCC26591__.RAST.CDS.1797 or Paeniclostridium_sordellii_SSCC26591__.RAST.CDS.1879 or Paeniclostridium_sordellii_SSCC26591__.RAST.CDS.1681

7. 12-methyl-tridecanoyl-ACPmalonyl-[acyl-carrier-protein] C-acyltransferase (decarboxylating) (3OAS12M13), EC 2.3.1.41
   12-methyl-tridecanoyl-ACP + proton + Malonyl-[acyl-carrier protein] → 14-methyl-3-oxo-pentadecanoyl-ACP + acyl carrier protein + Carbon dioxide  (cytoplasm)
   Genes: Paeniclostridium_sordellii_SSCC26591__.RAST.CDS.2401 and Paeniclostridium_sordellii_SSCC26591__.RAST.CDS.2396

8. 14-methyl-3-oxo-pentadecanoyl-ACPNADP+ oxidoreductase (3OAR14M15), EC 1.1.1.100
   14-methyl-3-oxo-pentadecanoyl-ACP + proton + Nicotinamide adenine dinucleotide phosphate - reduced ⇌ 14-methyl-3-hydroxy-pentadecanoyl-ACP + Nicotinamide adenine dinucleotide phosphate  (cytoplasm)
   Genes: Paeniclostridium_sordellii_SSCC26591__.RAST.CDS.1681 or Paeniclostridium_sordellii_SSCC26591__.RAST.CDS.1879 or Paeniclostridium_sordellii_SSCC26591__.RAST.CDS.2398 or Paeniclostridium_sordellii_SSCC26591__.RAST.CDS.716 or Paeniclostridium_sordellii_SSCC26591__.RAST.CDS.1797 or Paeniclostridium_sordellii_SSCC26591__.RAST.CDS.1724

9. 3-oxoacyl-[acyl-carrier-protein] synthase (n-C14:0) (3OAS140), EC 2.3.1.41
   Dodecanoyl-ACP (n-C12:0ACP) + proton + Malonyl-[acyl-carrier protein] → 3-Oxotetradecanoyl-[acyl-carrier protein] + acyl carrier protein + Carbon dioxide  (cytoplasm)
   Genes: Paeniclostridium_sordellii_SSCC26591__.RAST.CDS.2396 and Paeniclostridium_sordellii_SSCC26591__.RAST.CDS.2401

10. 3-oxoacyl-[acyl-carrier-protein] reductase (n-C14:0) (3OAR140), EC 1.1.1.100
   3-Oxotetradecanoyl-[acyl-carrier protein] + proton + Nicotinamide adenine dinucleotide phosphate - reduced ⇌ (R)-3-Hydroxytetradecanoyl-[acyl-carrier protein] + Nicotinamide adenine dinucleotide phosphate  (cytoplasm)
   Genes: Paeniclostridium_sordellii_SSCC26591__.RAST.CDS.1724 or Paeniclostridium_sordellii_SSCC26591__.RAST.CDS.716 or Paeniclostridium_sordellii_SSCC26591__.RAST.CDS.2398 or Paeniclostridium_sordellii_SSCC26591__.RAST.CDS.1797 or Paeniclostridium_sordellii_SSCC26591__.RAST.CDS.1879 or Paeniclostridium_sordellii_SSCC26591__.RAST.CDS.1681

11. 3-oxoacyl-[acyl-carrier-protein] synthase (n-C16:0) (3OAS160), EC 2.3.1.41
   proton + Malonyl-[acyl-carrier protein] + Myristoyl-ACP (n-C14:0ACP) → 3-Oxohexadecanoyl-[acyl-carrier protein] + acyl carrier protein + Carbon dioxide  (cytoplasm)
   Genes: Paeniclostridium_sordellii_SSCC26591__.RAST.CDS.2396 and Paeniclostridium_sordellii_SSCC26591__.RAST.CDS.2401

12. 3-oxoacyl-[acyl-carrier-protein] reductase (n-C16:0) (3OAR160), EC 1.1.1.100
   3-Oxohexadecanoyl-[acyl-carrier protein] + proton + Nicotinamide adenine dinucleotide phosphate - reduced ⇌ R-3-hydroxypalmitoyl-[acyl-carrier protein] + Nicotinamide adenine dinucleotide phosphate  (cytoplasm)
   Genes: Paeniclostridium_sordellii_SSCC26591__.RAST.CDS.1879 or Paeniclostridium_sordellii_SSCC26591__.RAST.CDS.1681 or Paeniclostridium_sordellii_SSCC26591__.RAST.CDS.1797 or Paeniclostridium_sordellii_SSCC26591__.RAST.CDS.2398 or Paeniclostridium_sordellii_SSCC26591__.RAST.CDS.716 or Paeniclostridium_sordellii_SSCC26591__.RAST.CDS.1724

13. 3-oxoacyl-[acyl-carrier-protein] synthase (n-C18:0) (3OAS180), EC 2.3.1.41
   proton + Malonyl-[acyl-carrier protein] + Palmitoyl-ACP (n-C16:0ACP) → 3-Oxooctadecanoyl-[acyl-carrier protein] + acyl carrier protein + Carbon dioxide  (cytoplasm)
   Genes: Paeniclostridium_sordellii_SSCC26591__.RAST.CDS.2401 and Paeniclostridium_sordellii_SSCC26591__.RAST.CDS.2396

14. 3-oxoacyl-[acyl-carrier-protein] reductase (n-C18:0) (3OAR180), EC 1.1.1.100
   3-Oxooctadecanoyl-[acyl-carrier protein] + proton + Nicotinamide adenine dinucleotide phosphate - reduced ⇌ (R)-3-Hydroxyoctadecanoyl-[acyl-carrier protein] + Nicotinamide adenine dinucleotide phosphate  (cytoplasm)
   Genes: Paeniclostridium_sordellii_SSCC26591__.RAST.CDS.716 or Paeniclostridium_sordellii_SSCC26591__.RAST.CDS.2398 or Paeniclostridium_sordellii_SSCC26591__.RAST.CDS.1797 or Paeniclostridium_sordellii_SSCC26591__.RAST.CDS.1724 or Paeniclostridium_sordellii_SSCC26591__.RAST.CDS.1681 or Paeniclostridium_sordellii_SSCC26591__.RAST.CDS.1879

15. 2-methylpropionyl-ACPmalonyl-[acyl-carrier-protein] C-acyltransferase (decarboxylating) (3OAS2M3), EC 2.3.1.41
   2-methylpropionyl-ACP,isobutyryl-ACP + proton + Malonyl-[acyl-carrier protein] → 4-methyl-3-oxo-pentanoyl-ACP + acyl carrier protein + Carbon dioxide  (cytoplasm)
   Genes: Paeniclostridium_sordellii_SSCC26591__.RAST.CDS.2401 and Paeniclostridium_sordellii_SSCC26591__.RAST.CDS.2396

16. 4-methyl-3-oxo-pentanoyl-ACPNADP+ oxidoreductase (3OAR4M5), EC 1.1.1.100
   4-methyl-3-oxo-pentanoyl-ACP + proton + Nicotinamide adenine dinucleotide phosphate - reduced ⇌ 4-methyl-3-hydroxy-pentanoyl-ACP + Nicotinamide adenine dinucleotide phosphate  (cytoplasm)
   Genes: Paeniclostridium_sordellii_SSCC26591__.RAST.CDS.2398 or Paeniclostridium_sordellii_SSCC26591__.RAST.CDS.716 or Paeniclostridium_sordellii_SSCC26591__.RAST.CDS.1797 or Paeniclostridium_sordellii_SSCC26591__.RAST.CDS.1724 or Paeniclostridium_sordellii_SSCC26591__.RAST.CDS.1879 or Paeniclostridium_sordellii_SSCC26591__.RAST.CDS.1681

17. 3-methylbutanoyl-ACPmalonyl-[acyl-carrier-protein] C-acyltransferase (decarboxylating) (3OAS3M4), EC 2.3.1.41
   3-methylbutanoyl-ACP,isovaleryl-ACP + proton + Malonyl-[acyl-carrier protein] → 5-methyl-3-oxo-hexanoyl-ACP + acyl carrier protein + Carbon dioxide  (cytoplasm)
   Genes: Paeniclostridium_sordellii_SSCC26591__.RAST.CDS.2396 and Paeniclostridium_sordellii_SSCC26591__.RAST.CDS.2401

18. 5-methyl-3-oxo-hexanoyl-ACPNADP+ oxidoreductase (3OAR5M6), EC 1.1.1.100
   5-methyl-3-oxo-hexanoyl-ACP + proton + Nicotinamide adenine dinucleotide phosphate - reduced ⇌ 5-methyl-3-hydroxy-hexanoyl-ACP + Nicotinamide adenine dinucleotide phosphate  (cytoplasm)
   Genes: Paeniclostridium_sordellii_SSCC26591__.RAST.CDS.1681 or Paeniclostridium_sordellii_SSCC26591__.RAST.CDS.1879 or Paeniclostridium_sordellii_SSCC26591__.RAST.CDS.2398 or Paeniclostridium_sordellii_SSCC26591__.RAST.CDS.1797 or Paeniclostridium_sordellii_SSCC26591__.RAST.CDS.716 or Paeniclostridium_sordellii_SSCC26591__.RAST.CDS.1724

19. 5-methyl-3-hydroxy-hexanoyl-ACP hydro-lyase (3HAD5M6), EC 4.2.1.59
   5-methyl-3-hydroxy-hexanoyl-ACP → 5-methyl-trans-hex-2-enoyl-ACP + Water  (cytoplasm)

20. 5mthex2eACP[c][e]:nad[c]P+ oxidoreductase (A-specific) (EAR5M6), EC 1.3.1.10
   5-methyl-trans-hex-2-enoyl-ACP + proton + Nicotinamide adenine dinucleotide phosphate - reduced → 5-methyl-hexanoyl-ACP + Nicotinamide adenine dinucleotide phosphate  (cytoplasm)

21. 5-methyl-hexanoyl-ACPmalonyl-[acyl-carrier-protein] C-acyltransferase (decarboxylating) (3OAS5M6), EC 2.3.1.41
   5-methyl-hexanoyl-ACP + proton + Malonyl-[acyl-carrier protein] → 7-methyl-3-oxo-octanoyl-ACP + acyl carrier protein + Carbon dioxide  (cytoplasm)
   Genes: Paeniclostridium_sordellii_SSCC26591__.RAST.CDS.2401 and Paeniclostridium_sordellii_SSCC26591__.RAST.CDS.2396

22. 7-methyl-3-oxo-octanoyl-ACPNADP+ oxidoreductase (3OAR7M8), EC 1.1.1.100
   7-methyl-3-oxo-octanoyl-ACP + proton + Nicotinamide adenine dinucleotide phosphate - reduced ⇌ 7-methyl-3-hydroxy-octanoyl-ACP + Nicotinamide adenine dinucleotide phosphate  (cytoplasm)
   Genes: Paeniclostridium_sordellii_SSCC26591__.RAST.CDS.1681 or Paeniclostridium_sordellii_SSCC26591__.RAST.CDS.1879 or Paeniclostridium_sordellii_SSCC26591__.RAST.CDS.716 or Paeniclostridium_sordellii_SSCC26591__.RAST.CDS.2398 or Paeniclostridium_sordellii_SSCC26591__.RAST.CDS.1797 or Paeniclostridium_sordellii_SSCC26591__.RAST.CDS.1724

23. 7-methyl-3-hydroxy-octanoyl-ACP hydro-lyase (3HAD7M8), EC 4.2.1.59
   7-methyl-3-hydroxy-octanoyl-ACP → 7-methyl-trans-oct-2-enoyl-ACP + Water  (cytoplasm)

24. 7mtoct2eACP[c][e]:nad[c]P+ oxidoreductase (A-specific) (EAR7M8), EC 1.3.1.10
   7-methyl-trans-oct-2-enoyl-ACP + proton + Nicotinamide adenine dinucleotide phosphate - reduced → 7-methyl-octanoyl-ACP + Nicotinamide adenine dinucleotide phosphate  (cytoplasm)

25. 7-methyl-octanoyl-ACPmalonyl-[acyl-carrier-protein] C-acyltransferase (decarboxylating) (3OAS7M8), EC 2.3.1.41
   7-methyl-octanoyl-ACP + proton + Malonyl-[acyl-carrier protein] → 9-methyl-3-oxo-decanoyl-ACP + acyl carrier protein + Carbon dioxide  (cytoplasm)
   Genes: Paeniclostridium_sordellii_SSCC26591__.RAST.CDS.2401 and Paeniclostridium_sordellii_SSCC26591__.RAST.CDS.2396

26. 9-methyl-3-oxo-decanoyl-ACPNADP+ oxidoreductase (3OAR9M10), EC 1.1.1.100
   9-methyl-3-oxo-decanoyl-ACP + proton + Nicotinamide adenine dinucleotide phosphate - reduced ⇌ 9-methyl-3-hydroxy-decanoyl-ACP + Nicotinamide adenine dinucleotide phosphate  (cytoplasm)
   Genes: Paeniclostridium_sordellii_SSCC26591__.RAST.CDS.1724 or Paeniclostridium_sordellii_SSCC26591__.RAST.CDS.716 or Paeniclostridium_sordellii_SSCC26591__.RAST.CDS.2398 or Paeniclostridium_sordellii_SSCC26591__.RAST.CDS.1797 or Paeniclostridium_sordellii_SSCC26591__.RAST.CDS.1681 or Paeniclostridium_sordellii_SSCC26591__.RAST.CDS.1879

27. 9-methyl-3-hydroxy-decanoyl-ACP hydro-lyase (3HAD9M10), EC 4.2.1.59
   9-methyl-3-hydroxy-decanoyl-ACP → 9-methyl-trans-dec-2-enoyl-ACP + Water  (cytoplasm)

28. 9-methyl-trans-dec-2-enoyl-ACPNAD+ oxidoreductase (A-specific) (EAR9M10x), EC 1.3.1.9
   9-methyl-trans-dec-2-enoyl-ACP + proton + Nicotinamide adenine dinucleotide - reduced → 9-methyl-decanoyl-ACP + Nicotinamide adenine dinucleotide  (cytoplasm)

29. 9-methyl-decanoyl-ACPmalonyl-[acyl-carrier-protein] C-acyltransferase (decarboxylating) (3OAS9M10), EC 2.3.1.41
   9-methyl-decanoyl-ACP + proton + Malonyl-[acyl-carrier protein] → 11-methyl-3-oxo-dodecanoyl-ACP + acyl carrier protein + Carbon dioxide  (cytoplasm)
   Genes: Paeniclostridium_sordellii_SSCC26591__.RAST.CDS.2401 and Paeniclostridium_sordellii_SSCC26591__.RAST.CDS.2396

30. 11-methyl-3-oxo-dodecanoyl-ACPNADP+ oxidoreductase (3OAR11M12), EC 1.1.1.100
   11-methyl-3-oxo-dodecanoyl-ACP + proton + Nicotinamide adenine dinucleotide phosphate - reduced ⇌ 11-methyl-3-hydroxy-dodecanoyl-ACP + Nicotinamide adenine dinucleotide phosphate  (cytoplasm)
   Genes: Paeniclostridium_sordellii_SSCC26591__.RAST.CDS.1681 or Paeniclostridium_sordellii_SSCC26591__.RAST.CDS.1879 or Paeniclostridium_sordellii_SSCC26591__.RAST.CDS.1797 or Paeniclostridium_sordellii_SSCC26591__.RAST.CDS.2398 or Paeniclostridium_sordellii_SSCC26591__.RAST.CDS.716 or Paeniclostridium_sordellii_SSCC26591__.RAST.CDS.1724

31. 11-methyl-3-hydroxy-dodecanoyl-ACP hydro-lyase (3HAD11M12), EC 4.2.1.59
   11-methyl-3-hydroxy-dodecanoyl-ACP → 11-methyl-trans-dodec-2-enoyl-ACP + Water  (cytoplasm)

32. 11-methyl-trans-dodec-2-enoyl-ACPNAD+ oxidoreductase (A-specific) (EAR11M12x), EC 1.3.1.9
   11-methyl-trans-dodec-2-enoyl-ACP + proton + Nicotinamide adenine dinucleotide - reduced → 11-methyl-dodecanoyl-ACP + Nicotinamide adenine dinucleotide  (cytoplasm)

33. 11-methyl-dodecanoyl-ACPmalonyl-[acyl-carrier-protein] C-acyltransferase (decarboxylating) (3OAS11M12), EC 2.3.1.41
   11-methyl-dodecanoyl-ACP + proton + Malonyl-[acyl-carrier protein] → 13-methyl-3-oxo-tetra-decanoyl-ACP + acyl carrier protein + Carbon dioxide  (cytoplasm)
   Genes: Paeniclostridium_sordellii_SSCC26591__.RAST.CDS.2401 and Paeniclostridium_sordellii_SSCC26591__.RAST.CDS.2396

34. 13-methyl-3-oxo-tetra-decanoyl-ACPNADP+ oxidoreductase (3OAR13M14), EC 1.1.1.100
   13-methyl-3-oxo-tetra-decanoyl-ACP + proton + Nicotinamide adenine dinucleotide phosphate - reduced ⇌ 13-methyl-3-hydroxy-tetra-decanoyl-ACP + Nicotinamide adenine dinucleotide phosphate  (cytoplasm)
   Genes: Paeniclostridium_sordellii_SSCC26591__.RAST.CDS.1681 or Paeniclostridium_sordellii_SSCC26591__.RAST.CDS.1879 or Paeniclostridium_sordellii_SSCC26591__.RAST.CDS.1724 or Paeniclostridium_sordellii_SSCC26591__.RAST.CDS.2398 or Paeniclostridium_sordellii_SSCC26591__.RAST.CDS.1797 or Paeniclostridium_sordellii_SSCC26591__.RAST.CDS.716

35. 13-methyl-3-hydroxy-tetra-decanoyl-ACP hydro-lyase (3HAD13M14), EC 4.2.1.59
   13-methyl-3-hydroxy-tetra-decanoyl-ACP → 13-methyl-trans-tetra-dec-2-enoyl-ACP + Water  (cytoplasm)

36. 13-methyl-trans-tetra-dec-2-enoyl-ACPNAD+ oxidoreductase (A-specific) (EAR13M14x), EC 1.3.1.9
   13-methyl-trans-tetra-dec-2-enoyl-ACP + proton + Nicotinamide adenine dinucleotide - reduced → 13-methyl-tetra-decanoyl-ACP + Nicotinamide adenine dinucleotide  (cytoplasm)

37. 13-methyl-tetra-decanoyl-ACPmalonyl-[acyl-carrier-protein] C-acyltransferase (decarboxylating) (3OAS13M14), EC 2.3.1.41
   13-methyl-tetra-decanoyl-ACP + proton + Malonyl-[acyl-carrier protein] → 15-methyl-3-oxo-hexa-decanoyl-ACP + acyl carrier protein + Carbon dioxide  (cytoplasm)
   Genes: Paeniclostridium_sordellii_SSCC26591__.RAST.CDS.2396 and Paeniclostridium_sordellii_SSCC26591__.RAST.CDS.2401

38. 15-methyl-3-oxo-hexa-decanoyl-ACPNADP+ oxidoreductase (3OAR15M16), EC 1.1.1.100
   15-methyl-3-oxo-hexa-decanoyl-ACP + proton + Nicotinamide adenine dinucleotide phosphate - reduced ⇌ 15-methyl-3-hydroxy-hexa-decanoyl-ACP + Nicotinamide adenine dinucleotide phosphate  (cytoplasm)
   Genes: Paeniclostridium_sordellii_SSCC26591__.RAST.CDS.1681 or Paeniclostridium_sordellii_SSCC26591__.RAST.CDS.1879 or Paeniclostridium_sordellii_SSCC26591__.RAST.CDS.2398 or Paeniclostridium_sordellii_SSCC26591__.RAST.CDS.1797 or Paeniclostridium_sordellii_SSCC26591__.RAST.CDS.716 or Paeniclostridium_sordellii_SSCC26591__.RAST.CDS.1724

39. 15-methyl-3-hydroxy-hexa-decanoyl-ACP hydro-lyase (3HAD15M16), EC 4.2.1.59
   15-methyl-3-hydroxy-hexa-decanoyl-ACP → 15-methyl-trans-hexa-dec-2-enoyl-ACP + Water  (cytoplasm)

40. 15mtpalm2eACP[c][e]:nad[c]P+ oxidoreductase (A-specific) (EAR15M16), EC 1.3.1.10
   15-methyl-trans-hexa-dec-2-enoyl-ACP + proton + Nicotinamide adenine dinucleotide phosphate - reduced → 15-methyl-hexa-decanoyl-ACP + Nicotinamide adenine dinucleotide phosphate  (cytoplasm)

41. 4-methyl-3-oxo-hexanoyl-ACPmalonyl-[acyl-carrier-protein] C-acyltransferase (decarboxylating) (3OAS4M3O6), EC 2.3.1.41
   2-methylbutanoyl-ACP,2-methylbutyryl-ACP + proton + Malonyl-[acyl-carrier protein] → 4-methyl-3-oxo-hexanoyl-ACP + acyl carrier protein + Carbon dioxide  (cytoplasm)
   Genes: Paeniclostridium_sordellii_SSCC26591__.RAST.CDS.2396 and Paeniclostridium_sordellii_SSCC26591__.RAST.CDS.2401

42. 4-methyl-3-oxo-hexanoyl-ACPNADP+ oxidoreductase (3OAR4M6), EC 1.1.1.100
   4-methyl-3-oxo-hexanoyl-ACP + proton + Nicotinamide adenine dinucleotide phosphate - reduced ⇌ 4-methyl-3-hydroxy-hexanoyl-ACP + Nicotinamide adenine dinucleotide phosphate  (cytoplasm)
   Genes: Paeniclostridium_sordellii_SSCC26591__.RAST.CDS.1879 or Paeniclostridium_sordellii_SSCC26591__.RAST.CDS.1681 or Paeniclostridium_sordellii_SSCC26591__.RAST.CDS.1797 or Paeniclostridium_sordellii_SSCC26591__.RAST.CDS.2398 or Paeniclostridium_sordellii_SSCC26591__.RAST.CDS.716 or Paeniclostridium_sordellii_SSCC26591__.RAST.CDS.1724

43. 4-methyl-3-hydroxy-hexanoyl-ACP hydro-lyase (3HAD4M6), EC 4.2.1.59
   4-methyl-3-hydroxy-hexanoyl-ACP → 4-methyl-trans-hex-2-enoyl-ACP + Water  (cytoplasm)

44. 4mthex2eACP[c][e]:nad[c]P+ oxidoreductase (A-specific) (EAR4M6), EC 1.3.1.10
   4-methyl-trans-hex-2-enoyl-ACP + proton + Nicotinamide adenine dinucleotide phosphate - reduced → 4-methyl-hexanoyl-ACP + Nicotinamide adenine dinucleotide phosphate  (cytoplasm)

45. 4-methyl-hexanoyl-ACPmalonyl-[acyl-carrier-protein] C-acyltransferase (decarboxylating) (3OAS4M6), EC 2.3.1.41
   4-methyl-hexanoyl-ACP + proton + Malonyl-[acyl-carrier protein] → 6-methyl-3-oxo-octanoyl-ACP + acyl carrier protein + Carbon dioxide  (cytoplasm)
   Genes: Paeniclostridium_sordellii_SSCC26591__.RAST.CDS.2401 and Paeniclostridium_sordellii_SSCC26591__.RAST.CDS.2396

46. 6-methyl-3-oxo-octanoyl-ACPNADP+ oxidoreductase (3OAR6M8), EC 1.1.1.100
   6-methyl-3-oxo-octanoyl-ACP + proton + Nicotinamide adenine dinucleotide phosphate - reduced ⇌ 6-methyl-3-hydroxy-octanoyl-ACP + Nicotinamide adenine dinucleotide phosphate  (cytoplasm)
   Genes: Paeniclostridium_sordellii_SSCC26591__.RAST.CDS.1724 or Paeniclostridium_sordellii_SSCC26591__.RAST.CDS.716 or Paeniclostridium_sordellii_SSCC26591__.RAST.CDS.2398 or Paeniclostridium_sordellii_SSCC26591__.RAST.CDS.1797 or Paeniclostridium_sordellii_SSCC26591__.RAST.CDS.1681 or Paeniclostridium_sordellii_SSCC26591__.RAST.CDS.1879

47. 6-methyl-3-hydroxy-octanoyl-ACP hydro-lyase (3HAD6M8), EC 4.2.1.59
   6-methyl-3-hydroxy-octanoyl-ACP → 6-methyl-trans-oct-2-enoyl-ACP + Water  (cytoplasm)

48. 6-methyl-trans-oct-2-enoyl-ACPNAD+ oxidoreductase (A-specific) (EAR6M8x), EC 1.3.1.9
   6-methyl-trans-oct-2-enoyl-ACP + proton + Nicotinamide adenine dinucleotide - reduced → 6-methyl-octanoyl-ACP + Nicotinamide adenine dinucleotide  (cytoplasm)

49. 6-methyl-octanoyl-ACPmalonyl-[acyl-carrier-protein] C-acyltransferase (decarboxylating) (3OAS6M8), EC 2.3.1.41
   6-methyl-octanoyl-ACP + proton + Malonyl-[acyl-carrier protein] → 8-methyl-3-oxo-decanoyl-ACP + acyl carrier protein + Carbon dioxide  (cytoplasm)
   Genes: Paeniclostridium_sordellii_SSCC26591__.RAST.CDS.2396 and Paeniclostridium_sordellii_SSCC26591__.RAST.CDS.2401

50. 8-methyl-3-oxo-decanoyl-ACPNADP+ oxidoreductase (3OAR8M10), EC 1.1.1.100
   8-methyl-3-oxo-decanoyl-ACP + proton + Nicotinamide adenine dinucleotide phosphate - reduced ⇌ 8-methyl-3-hydroxy-decanoyl-ACP + Nicotinamide adenine dinucleotide phosphate  (cytoplasm)
   Genes: Paeniclostridium_sordellii_SSCC26591__.RAST.CDS.1681 or Paeniclostridium_sordellii_SSCC26591__.RAST.CDS.1879 or Paeniclostridium_sordellii_SSCC26591__.RAST.CDS.1797 or Paeniclostridium_sordellii_SSCC26591__.RAST.CDS.2398 or Paeniclostridium_sordellii_SSCC26591__.RAST.CDS.716 or Paeniclostridium_sordellii_SSCC26591__.RAST.CDS.1724

51. 8-methyl-3-hydroxy-decanoyl-ACP hydro-lyase (3HAD8M10), EC 4.2.1.59
   8-methyl-3-hydroxy-decanoyl-ACP → 8-methyl-trans-dec-2-enoyl-ACP + Water  (cytoplasm)

52. 8-methyl-trans-dec-2-enoyl-ACPNAD+ oxidoreductase (A-specific) (EAR8M10x), EC 1.3.1.9
   8-methyl-trans-dec-2-enoyl-ACP + proton + Nicotinamide adenine dinucleotide - reduced → 8-methyl-decanoyl-ACP + Nicotinamide adenine dinucleotide  (cytoplasm)

53. 8-methyl-decanoyl-ACPmalonyl-[acyl-carrier-protein] C-acyltransferase (decarboxylating) (3OAS8M10), EC 2.3.1.41
   8-methyl-decanoyl-ACP + proton + Malonyl-[acyl-carrier protein] → 10-methyl-3-oxo-dodecanoyl-ACP + acyl carrier protein + Carbon dioxide  (cytoplasm)
   Genes: Paeniclostridium_sordellii_SSCC26591__.RAST.CDS.2401 and Paeniclostridium_sordellii_SSCC26591__.RAST.CDS.2396

54. 10-methyl-3-oxo-dodecanoyl-ACPNADP+ oxidoreductase (3OAR10M12), EC 1.1.1.100
   10-methyl-3-oxo-dodecanoyl-ACP + proton + Nicotinamide adenine dinucleotide phosphate - reduced ⇌ 10-methyl-3-hydroxy-dodecanoyl-ACP + Nicotinamide adenine dinucleotide phosphate  (cytoplasm)
   Genes: Paeniclostridium_sordellii_SSCC26591__.RAST.CDS.1681 or Paeniclostridium_sordellii_SSCC26591__.RAST.CDS.1879 or Paeniclostridium_sordellii_SSCC26591__.RAST.CDS.2398 or Paeniclostridium_sordellii_SSCC26591__.RAST.CDS.1797 or Paeniclostridium_sordellii_SSCC26591__.RAST.CDS.716 or Paeniclostridium_sordellii_SSCC26591__.RAST.CDS.1724

55. 10-methyl-3-hydroxy-dodecanoyl-ACP hydro-lyase (3HAD10M12), EC 4.2.1.59
   10-methyl-3-hydroxy-dodecanoyl-ACP → 10-methyl-trans-dodec-2-enoyl-ACP + Water  (cytoplasm)

56. 10mtddec2eACP[c][e]:nad[c]P+ oxidoreductase (A-specific) (EAR10M12), EC 1.3.1.10
   10-methyl-trans-dodec-2-enoyl-ACP + proton + Nicotinamide adenine dinucleotide phosphate - reduced → 10-methyl-dodecanoyl-ACP + Nicotinamide adenine dinucleotide phosphate  (cytoplasm)

57. 10-methyl-dodecanoyl-ACPmalonyl-[acyl-carrier-protein] C-acyltransferase (decarboxylating) (3OAS10M12), EC 2.3.1.41
   10-methyl-dodecanoyl-ACP + proton + Malonyl-[acyl-carrier protein] → 12-methyl-3-oxo-tetra-decanoyl-ACP + acyl carrier protein + Carbon dioxide  (cytoplasm)
   Genes: Paeniclostridium_sordellii_SSCC26591__.RAST.CDS.2401 and Paeniclostridium_sordellii_SSCC26591__.RAST.CDS.2396

58. 12-methyl-3-oxo-tetra-decanoyl-ACPNADP+ oxidoreductase (3OAR12M14), EC 1.1.1.100
   12-methyl-3-oxo-tetra-decanoyl-ACP + proton + Nicotinamide adenine dinucleotide phosphate - reduced ⇌ 12-methyl-3-hydroxy-tetra-decanoyl-ACP + Nicotinamide adenine dinucleotide phosphate  (cytoplasm)
   Genes: Paeniclostridium_sordellii_SSCC26591__.RAST.CDS.1879 or Paeniclostridium_sordellii_SSCC26591__.RAST.CDS.1681 or Paeniclostridium_sordellii_SSCC26591__.RAST.CDS.1724 or Paeniclostridium_sordellii_SSCC26591__.RAST.CDS.1797 or Paeniclostridium_sordellii_SSCC26591__.RAST.CDS.2398 or Paeniclostridium_sordellii_SSCC26591__.RAST.CDS.716

59. 12-methyl-3-hydroxy-tetra-decanoyl-ACP hydro-lyase (3HAD12M14), EC 4.2.1.59
   12-methyl-3-hydroxy-tetra-decanoyl-ACP → 12-methyl-trans-tetra-dec-2-enoyl-ACP + Water  (cytoplasm)

60. 12-methyl-trans-tetra-dec-2-enoyl-ACPNAD+ oxidoreductase (A-specific) (EAR12M14x), EC 1.3.1.9
   12-methyl-trans-tetra-dec-2-enoyl-ACP + proton + Nicotinamide adenine dinucleotide - reduced → 12-methyl-tetra-decanoyl-ACP + Nicotinamide adenine dinucleotide  (cytoplasm)

61. 12-methyl-tetra-decanoyl-ACPmalonyl-[acyl-carrier-protein] C-acyltransferase (decarboxylating) (3OAS12M14), EC 2.3.1.41
   12-methyl-tetra-decanoyl-ACP + proton + Malonyl-[acyl-carrier protein] → 14-methyl-3-oxo-hexa-decanoyl-ACP + acyl carrier protein + Carbon dioxide  (cytoplasm)
   Genes: Paeniclostridium_sordellii_SSCC26591__.RAST.CDS.2396 and Paeniclostridium_sordellii_SSCC26591__.RAST.CDS.2401

62. 14-methyl-3-oxo-hexa-decanoyl-ACPNADP+ oxidoreductase (3OAR14M16), EC 1.1.1.100
   14-methyl-3-oxo-hexa-decanoyl-ACP + proton + Nicotinamide adenine dinucleotide phosphate - reduced ⇌ 14-methyl-3-hydroxy-hexa-decanoyl-ACP + Nicotinamide adenine dinucleotide phosphate  (cytoplasm)
   Genes: Paeniclostridium_sordellii_SSCC26591__.RAST.CDS.1724 or Paeniclostridium_sordellii_SSCC26591__.RAST.CDS.1797 or Paeniclostridium_sordellii_SSCC26591__.RAST.CDS.2398 or Paeniclostridium_sordellii_SSCC26591__.RAST.CDS.716 or Paeniclostridium_sordellii_SSCC26591__.RAST.CDS.1681 or Paeniclostridium_sordellii_SSCC26591__.RAST.CDS.1879

63. 14-methyl-3-hydroxy-hexa-decanoyl-ACP hydro-lyase (3HAD14M16), EC 4.2.1.59
   14-methyl-3-hydroxy-hexa-decanoyl-ACP → 14-methyl-trans-hexa-dec-2-enoyl-ACP + Water  (cytoplasm)

64. 14mtpalm2eACP[c][e]:nad[c]P+ oxidoreductase (A-specific) (EAR14M16), EC 1.3.1.10
   14-methyl-trans-hexa-dec-2-enoyl-ACP + proton + Nicotinamide adenine dinucleotide phosphate - reduced → 14-methyl-hexa-decanoyl-ACP + Nicotinamide adenine dinucleotide phosphate  (cytoplasm)

65. 4-methyl-pentanoyl-ACPmalonyl-[acyl-carrier-protein] C-acyltransferase (decarboxylating) (3OAS4M5), EC 2.3.1.41
   4-methyl-pentanoyl-ACP + proton + Malonyl-[acyl-carrier protein] → 6-methyl-3-oxo-heptanoyl-ACP + acyl carrier protein + Carbon dioxide  (cytoplasm)
   Genes: Paeniclostridium_sordellii_SSCC26591__.RAST.CDS.2396 and Paeniclostridium_sordellii_SSCC26591__.RAST.CDS.2401

66. 6-methyl-3-oxo-heptanoyl-ACPNADP+ oxidoreductase (3OAR6M7), EC 1.1.1.100
   6-methyl-3-oxo-heptanoyl-ACP + proton + Nicotinamide adenine dinucleotide phosphate - reduced ⇌ 6-methyl-3-hydroxy-heptanoyl-ACP + Nicotinamide adenine dinucleotide phosphate  (cytoplasm)
   Genes: Paeniclostridium_sordellii_SSCC26591__.RAST.CDS.1724 or Paeniclostridium_sordellii_SSCC26591__.RAST.CDS.716 or Paeniclostridium_sordellii_SSCC26591__.RAST.CDS.2398 or Paeniclostridium_sordellii_SSCC26591__.RAST.CDS.1797 or Paeniclostridium_sordellii_SSCC26591__.RAST.CDS.1681 or Paeniclostridium_sordellii_SSCC26591__.RAST.CDS.1879

67. 3-oxoacyl-[acyl-carrier-protein] synthase (n-C6:0) (3OAS60), EC 2.3.1.41
   Butyryl-ACP (n-C4:0ACP) + proton + Malonyl-[acyl-carrier protein] → 3-Oxohexanoyl-[acyl-carrier protein] + acyl carrier protein + Carbon dioxide  (cytoplasm)
   Genes: Paeniclostridium_sordellii_SSCC26591__.RAST.CDS.2396 and Paeniclostridium_sordellii_SSCC26591__.RAST.CDS.2401

68. 3-oxoacyl-[acyl-carrier-protein] reductase (n-C6:0) (3OAR60), EC 1.1.1.100
   3-Oxohexanoyl-[acyl-carrier protein] + proton + Nicotinamide adenine dinucleotide phosphate - reduced ⇌ (R)-3-Hydroxyhexanoyl-[acyl-carrier protein] + Nicotinamide adenine dinucleotide phosphate  (cytoplasm)
   Genes: Paeniclostridium_sordellii_SSCC26591__.RAST.CDS.1724 or Paeniclostridium_sordellii_SSCC26591__.RAST.CDS.716 or Paeniclostridium_sordellii_SSCC26591__.RAST.CDS.2398 or Paeniclostridium_sordellii_SSCC26591__.RAST.CDS.1797 or Paeniclostridium_sordellii_SSCC26591__.RAST.CDS.1879 or Paeniclostridium_sordellii_SSCC26591__.RAST.CDS.1681

69. 6-methyl-heptanoyl-ACPmalonyl-[acyl-carrier-protein] C-acyltransferase (decarboxylating) (3OAS6M7), EC 2.3.1.41
   6-methyl-heptanoyl-ACP + proton + Malonyl-[acyl-carrier protein] → 8-methyl-3-oxo-nonanoyl-ACP + acyl carrier protein + Carbon dioxide  (cytoplasm)
   Genes: Paeniclostridium_sordellii_SSCC26591__.RAST.CDS.2401 and Paeniclostridium_sordellii_SSCC26591__.RAST.CDS.2396

70. 8-methyl-3-oxo-nonanoyl-ACPNADP+ oxidoreductase (3OAR8M9), EC 1.1.1.100
   8-methyl-3-oxo-nonanoyl-ACP + proton + Nicotinamide adenine dinucleotide phosphate - reduced ⇌ 8-methyl-3-hydroxy-nonanoyl-ACP + Nicotinamide adenine dinucleotide phosphate  (cytoplasm)
   Genes: Paeniclostridium_sordellii_SSCC26591__.RAST.CDS.1681 or Paeniclostridium_sordellii_SSCC26591__.RAST.CDS.1879 or Paeniclostridium_sordellii_SSCC26591__.RAST.CDS.1724 or Paeniclostridium_sordellii_SSCC26591__.RAST.CDS.1797 or Paeniclostridium_sordellii_SSCC26591__.RAST.CDS.2398 or Paeniclostridium_sordellii_SSCC26591__.RAST.CDS.716

71. 3-oxoacyl-[acyl-carrier-protein] synthase (n-C8:0) (3OAS80), EC 2.3.1.41
   proton + Hexanoyl-ACP (n-C6:0ACP) + Malonyl-[acyl-carrier protein] → 3-Oxooctanoyl-[acyl-carrier protein] + acyl carrier protein + Carbon dioxide  (cytoplasm)
   Genes: Paeniclostridium_sordellii_SSCC26591__.RAST.CDS.2396 and Paeniclostridium_sordellii_SSCC26591__.RAST.CDS.2401

72. 3-oxoacyl-[acyl-carrier-protein] reductase (n-C8:0) (3OAR80), EC 1.1.1.100
   3-Oxooctanoyl-[acyl-carrier protein] + proton + Nicotinamide adenine dinucleotide phosphate - reduced ⇌ (R)-3-Hydroxyoctanoyl-[acyl-carrier protein] + Nicotinamide adenine dinucleotide phosphate  (cytoplasm)
   Genes: Paeniclostridium_sordellii_SSCC26591__.RAST.CDS.1681 or Paeniclostridium_sordellii_SSCC26591__.RAST.CDS.1879 or Paeniclostridium_sordellii_SSCC26591__.RAST.CDS.2398 or Paeniclostridium_sordellii_SSCC26591__.RAST.CDS.1797 or Paeniclostridium_sordellii_SSCC26591__.RAST.CDS.716 or Paeniclostridium_sordellii_SSCC26591__.RAST.CDS.1724

73. 8-methyl-nonanoyl-ACPmalonyl-[acyl-carrier-protein] C-acyltransferase (decarboxylating) (3OAS8M9), EC 2.3.1.41
   8-methyl-nonanoyl-ACP + proton + Malonyl-[acyl-carrier protein] → 10-methyl-3-oxo-undecanoyl-ACP + acyl carrier protein + Carbon dioxide  (cytoplasm)
   Genes: Paeniclostridium_sordellii_SSCC26591__.RAST.CDS.2401 and Paeniclostridium_sordellii_SSCC26591__.RAST.CDS.2396

74. 10-methyl-3-oxo-undecanoyl-ACPNADP+ oxidoreductase (3OAR10M11), EC 1.1.1.100
   10-methyl-3-oxo-undecanoyl-ACP + proton + Nicotinamide adenine dinucleotide phosphate - reduced ⇌ 10-methyl-3-hydroxy-undecanoyl-ACP + Nicotinamide adenine dinucleotide phosphate  (cytoplasm)
   Genes: Paeniclostridium_sordellii_SSCC26591__.RAST.CDS.1797 or Paeniclostridium_sordellii_SSCC26591__.RAST.CDS.2398 or Paeniclostridium_sordellii_SSCC26591__.RAST.CDS.716 or Paeniclostridium_sordellii_SSCC26591__.RAST.CDS.1724 or Paeniclostridium_sordellii_SSCC26591__.RAST.CDS.1879 or Paeniclostridium_sordellii_SSCC26591__.RAST.CDS.1681

75. 3-hydroxyacyl-CoA ((R)-3-hydroxybutanoyl-CoA) (ECOAH1R), EC 4.2.1.55
   (R)-3-hydroxybutanoyl-CoA(4-) ⇌ crotonoyl-CoA(4-) + Water  (cytoplasm)

76. 3-hydroxyacyl-CoA dehydratase (3-hydroxybutanoyl-CoA) (ECOAH1), EC 4.2.1.17
   (S)-3-hydroxybutanoyl-CoA(4-) ⇌ crotonoyl-CoA(4-) + Water  (cytoplasm)

77. 2-Methylprop-2-enoyl-CoA (2-Methylbut-2-enoyl-CoA) (ECOAH9), EC 4.2.1.17
   2-methylcrotonoyl-CoA(4-) + Water ⇌ (2S,3S)-3-hydroxy-2-methylbutanoyl-CoA(4-)  (cytoplasm)

78. 3-hydroxyacyl-CoA dehydrogenase (2-Methylacetoacetyl-CoA) (HACD9), EC 1.1.1.35
   (2S,3S)-3-hydroxy-2-methylbutanoyl-CoA(4-) + Nicotinamide adenine dinucleotide ⇌ 2-methylacetoacetyl-CoA(4-) + proton + Nicotinamide adenine dinucleotide - reduced  (cytoplasm)

79. 3-hydroxyacyl-CoA dehydrogenase (acetoacetyl-CoA) (HACD1), EC 1.1.1.35
   Acetoacetyl-CoA + proton + Nicotinamide adenine dinucleotide - reduced ⇌ (S)-3-hydroxybutanoyl-CoA(4-) + Nicotinamide adenine dinucleotide  (cytoplasm)

80. beta-ketoacyl-ACP synthase (KAS14), EC 2.3.1.41
   Acetyl-ACP + proton + Malonyl-[acyl-carrier protein] → acyl carrier protein + Acetoacetyl-ACP + Carbon dioxide  (cytoplasm)
   Genes: Paeniclostridium_sordellii_SSCC26591__.RAST.CDS.2396 and Paeniclostridium_sordellii_SSCC26591__.RAST.CDS.2401

81. 3-oxoacyl-[acyl-carrier-protein] reductase (n-C4:0) (3OAR40), EC 1.1.1.100
   Acetoacetyl-ACP + proton + Nicotinamide adenine dinucleotide phosphate - reduced ⇌ (3R)-3-Hydroxyacyl-[acyl-carrier protein] + Nicotinamide adenine dinucleotide phosphate  (cytoplasm)
   Genes: Paeniclostridium_sordellii_SSCC26591__.RAST.CDS.1879 or Paeniclostridium_sordellii_SSCC26591__.RAST.CDS.1681 or Paeniclostridium_sordellii_SSCC26591__.RAST.CDS.1724 or Paeniclostridium_sordellii_SSCC26591__.RAST.CDS.2398 or Paeniclostridium_sordellii_SSCC26591__.RAST.CDS.1797 or Paeniclostridium_sordellii_SSCC26591__.RAST.CDS.716

Genes: Paeniclostridium_sordellii_SSCC26591__.RAST.CDS.2398, Paeniclostridium_sordellii_SSCC26591__.RAST.CDS.1797, Paeniclostridium_sordellii_SSCC26591__.RAST.CDS.716, Paeniclostridium_sordellii_SSCC26591__.RAST.CDS.1724, Paeniclostridium_sordellii_SSCC26591__.RAST.CDS.1681, Paeniclostridium_sordellii_SSCC26591__.RAST.CDS.1879, Paeniclostridium_sordellii_SSCC26591__.RAST.CDS.2396, Paeniclostridium_sordellii_SSCC26591__.RAST.CDS.2401